MapMan bin: Cell wall organisation > hemicellulose > xylan > modification and degradation > O-acetyltransferase (RWA)
Species: Beta vulgaris subsp. vulgaris
Database: MapMan bin assignment (MapMan store resource 534)
Identifier: 21.2.2.2.1
Parent bin: Cell wall organisation > hemicellulose > xylan > modification and degradation

Genes assigned to this bin (3):
- bv3_054580_wfcz
- bv_002520_zotx
- bv_023970_mgjz
